# Homologous recombination - Haemophilus ducreyi
KEGG pathway hdu03440
Organism: Haemophilus ducreyi (Prokaryotes > Bacteria > other Gammaproteobacteria > Haemophilus)
Derived from the reference map by orthology, which does not show that the pathway is active here.
Class: Genetic Information Processing > Replication and repair

Homologous recombination (HR) is essential for the accurate repair of DNA double-strand breaks (DSBs), potentially lethal lesions. HR takes place in the late S-G2 phase of the cell cycle and involves the generation of a single-stranded region of DNA, followed by strand invasion, formation of a Holliday junction, DNA synthesis using the intact strand as a template, branch migration and resolution. It is investigated that RecA/Rad51 family proteins play a central role. The breast cancer susceptibility protein Brca2 and the RecQ helicase BLM (Bloom syndrome mutated) are tumor suppressors that maintain genome integrity, at least in part, through HR.

Genes:
recJ (HD_1342): single-stranded-DNA-specific exonuclease RecJ [K07462; EC 3.1.-.-]
ssb2 (HD_0962): single-stranded DNA-binding protein [K03111]
ssb (HD_1285): single stranded DNA binding protein [K03111]
recF (HD_0849): DNA replication and repair protein RecF [K03629]
recO (HD_1604): DNA repair protein RecO [K03584]
recR (HD_0325): recombination DNA repair protein [K06187]
recA (HD_0410): RecA protein [K03553]
polA (HD_1236): DNA polymerase I [K02335; EC 2.7.7.7]
ruvA (HD_1758): Holliday junction DNA helicase RuvA [K03550]
ruvB (HD_1757): Holliday junction DNA helicase RuvB [K03551; EC 5.6.2.4]
ruvC (HD_0593): crossover junction endodeoxyribonuclease [K01159; EC 3.1.21.10]
recG (HD_1921): ATP-dependent DNA helicase RecG [K03655; EC 5.6.2.4]
recB (HD_1076): exodeoxyribonuclease V, beta subunit [K03582; EC 3.1.11.5]
recC (HD_0186): exodeoxyribonuclease V, gamma subunit [K03583; EC 3.1.11.5]
recD (HD_0626): exodeoxyribonuclease V, alpha subunit [K03581; EC 3.1.11.5]
dnaE (HD_0551): DNA polymerase III alpha subunit [K02337; EC 2.7.7.7]
dnaN (HD_0850): DNA polymerase III beta chain [K02338; EC 2.7.7.7]
dnaX (HD_1819): DNA polymerase III subunits gamma and tau [K02343; EC 2.7.7.7]
holA (HD_1130): DNA polymerase III delta subunit [K02340; EC 2.7.7.7]
holB (HD_1935): DNA polymerase III delta' subunit [K02341; EC 2.7.7.7]
dnaQ (HD_0223): DNA polymerase III epsilon chain [K02342; EC 2.7.7.7]
holC (HD_0667): DNA polymerase III chi subunit [K02339; EC 2.7.7.7]
holD (HD_0211): DNA polymerase III psi subunit protein [K02344; EC 2.7.7.7]
priA (HD_0623): primosomal protein N' [K04066; EC 5.6.2.4]
priB (HD_1046): primosomal replication protein n [K02686]
HD_1432: conserved hypothetical protein [K04067]
